Organism: Pisum sativum
Source: MapMan bin assignment (PLAZA 5.0)

Genes assigned to this bin (1):
- Psat3g062640

MapMan bin: Chromatin organisation > post-translational histone modification > histone lysine methylation > class-I histone methyltransferase activities > PRC2 histone methylation complex > associated protein factors > chromatin-silencing modulator (ALP1)
Identifier: 12.3.3.2.1.2.4
Parent bin: Chromatin organisation > post-translational histone modification > histone lysine methylation > class-I histone methyltransferase activities > PRC2 histone methylation complex > associated protein factors
